Adenosylcobalamin biosynthesis in Paraburkholderia eburnea

Class: Cofactor biosynthesis. Proteins placed by automatic annotation (unreviewed entries).

Sub-pathway: cob(II)yrinate a,c-diamide from precorrin-2 (aerobic route)
Step 1 of 10: precorrin-2 C(20)-methyltransferase (EC 2.1.1.130). Genes: B0G62_105305 (A0A2S4MCH2)
  precorrin-2 + S-adenosyl-L-methionine = precorrin-3A + S-adenosyl-L-homocysteine + H(+) [RHEA:16841]

Sub-pathway: adenosylcobalamin from cob(II)yrinate a,c-diamide
Step 2 of 7: corrinoid adenosyltransferase (EC 2.5.1.17). Genes: B0G62_13610 (A0A2S4LS50)
  2 cob(II)alamin + reduced [electron-transfer flavoprotein] + 2 ATP = 2 adenosylcob(III)alamin + 2 triphosphate + oxidized [electron-transfer flavoprotein] + 3 H(+) [RHEA:28671]
  2 cob(II)yrinate a,c diamide + reduced [electron-transfer flavoprotein] + 2 ATP = 2 adenosylcob(III)yrinate a,c-diamide + 2 triphosphate + oxidized [electron-transfer flavoprotein] + 3 H(+) [RHEA:11528]
Step 5 of 7: adenosylcobinamide-phosphate guanylyltransferase (EC 2.7.7.62); adenosylcobinamide kinase (EC 2.7.1.156). Genes: B0G62_101218 (A0A2S4MM54)
  adenosylcob(III)inamide phosphate + GTP + H(+) = adenosylcob(III)inamide-GDP + diphosphate [RHEA:22712]
  adenosylcob(III)inamide + ATP = adenosylcob(III)inamide phosphate + ADP + H(+) [RHEA:15769]
  adenosylcob(III)inamide + GTP = adenosylcob(III)inamide phosphate + GDP + H(+) [RHEA:15765]
Step 7 of 7: adenosylcobinamide-GDP ribazoletransferase (EC 2.7.8.26). Genes: cobS (B0G62_101223, A0A2S4MM15)
  alpha-ribazole 5'-phosphate + adenosylcob(III)inamide-GDP = adenosylcob(III)alamin 5'-phosphate + GMP + H(+) [RHEA:23560]
  alpha-ribazole + adenosylcob(III)inamide-GDP = adenosylcob(III)alamin + GMP + H(+) [RHEA:16049]

Not placed at a step:
Member: threonine-phosphate decarboxylase (EC 4.1.1.81). Genes: B0G62_101220 (A0A2S4MMF1)
  O-phospho-L-threonine + H(+) = (R)-1-aminopropan-2-yl phosphate + CO2 [RHEA:11492]
Other members. Genes: cobD (B0G62_12856, A0A2S4LU16), B0G62_105300 (A0A2S4MC56), B0G62_105306 (A0A2S4MC71), B0G62_105302 (A0A2S4MC76), B0G62_105304 (A0A2S4MC94), B0G62_105301 (A0A2S4MCF7), cobD (B0G62_101219, A0A2S4MM26), cobQ (B0G62_101217, A0A2S4MM50)
